Sulfur metabolism - Clostridium cochlearium
KEGG pathway ccoh00920
Organism: Clostridium cochlearium (Prokaryotes > Bacteria > Clostridia > Clostridium)
Genes are placed on KEGG's reference pathway by orthology. The organism may not use every step.
Class: Metabolism > Energy metabolism

Cysteine biosynthesis, serine => cysteine (module M00021, complete in this genome)
Step 1: L-Serine => O-Acetyl-L-serine. L-Serine + Acetyl-CoA <=> O-Acetyl-L-serine + CoA (R00586, EC 2.3.1.30). Catalysed by serine O-acetyltransferase: cysE (SAMEA4530647_0219).
Step 2: O-Acetyl-L-serine + Hydrogen sulfide => L-Cysteine. O-Acetyl-L-serine + Hydrogen sulfide <=> L-Cysteine + Acetate (R00897, EC 2.5.1.47). Catalysed by cysteine synthase: cysK1 (SAMEA4530647_1167).

Further reactions
* Sulfite <=> Hydrogen sulfide. Hydrogen sulfide + 3 NADP+ + 3 H2O <=> Sulfite + 3 NADPH + 3 H+ (R00858, EC 1.8.1.2). Catalysed by anaerobic sulfite reductase subunit C: SAMEA4530647_2184; anaerobic sulfite reductase subunit A: SAMEA4530647_2186; anaerobic sulfite reductase subunit B: pyrK_3 (SAMEA4530647_2185).
* 3'-Phosphoadenylyl sulfate => Adenylyl sulfate. 3'-Phosphoadenylyl sulfate + H2O <=> Adenylyl sulfate + Orthophosphate (R00508, EC 3.1.3.7). Catalysed by bifunctional oligoribonuclease and PAP phosphatase NrnA: mgpA (SAMEA4530647_1096).
* Sulfite <=> Hydrogen sulfide. Sulfite + 3 NADH + 3 H+ <=> Hydrogen sulfide + 3 NAD+ + 3 H2O (R10146). Catalysed by anaerobic sulfite reductase subunit C: SAMEA4530647_2184; anaerobic sulfite reductase subunit A: SAMEA4530647_2186; anaerobic sulfite reductase subunit B: pyrK_3.

Other genes on the map
* tauA (SAMEA4530647_1255): taurine-binding periplasmic protein precursor [K15551]
* tauC (SAMEA4530647_1254): taurine transport system permease protein tauC [K15552]
* tauB (SAMEA4530647_1256): taurine transport ATP-binding protein tauB [K10831; EC 7.6.2.7]

Modules complete in this genome
* Cysteine biosynthesis, serine => cysteine (M00021)
